Organism: Durio zibethinus
Source: MapMan bin assignment (PLAZA 5.0)

Genes assigned to this bin (3):
- Duzib150G0049
- Duzib168G0937
- Duzib170G1103

MapMan bin: Protein homeostasis > ubiquitin-proteasome system > membrane-associated protein degradation > ER-associated protein degradation (ERAD) > HRD1 E3 ubiquitin ligase complex > E3 ubiquitin ligase component HRD1
Identifier: 19.2.4.2.1.1
Parent bin: Protein homeostasis > ubiquitin-proteasome system > membrane-associated protein degradation > ER-associated protein degradation (ERAD) > HRD1 E3 ubiquitin ligase complex
